Buchnera aphidicola (Aphis aurantii) Aphau13

Carbohydrate-active enzymes of this genome, by CAZy family (locus or protein name [GenBank protein]).
Taxonomy ID: 1470492
Lineage: cellular organisms; Bacteria; Pseudomonadati; Pseudomonadota; Gammaproteobacteria; Enterobacterales; Erwiniaceae; Buchnera; Buchnera aphidicola
Glycoside Hydrolases (GH) in 2 proteins; GlycosylTransferases (GT) in 2 proteins; Carbohydrate-Binding Modules (CBM) in 1 proteins

GH23 (1): RJT31_01340 [XAJ81106.1]
GH102 (1): RJT31_02310 (MltA) [XAJ80748.1]
GT28 (1): RJT31_01090 (MurG) [XAJ81065.1]
GT51 (1): RJT31_01015 (MrcB) [XAJ81052.1]
CBM50 (1): RJT31_02110 [XAJ81149.1]